# RNA processing > pre-mRNA splicing > U2-type-intron-specific major spliceosome > U2 small nuclear ribonucleoprotein particle (snRNP) > splicing factor 3B complex > component SF3B4

Organism: Eragrostis curvula
Source: MapMan bin assignment (PLAZA 5.0)

Genes assigned to this bin (1):
- EJB05_22105

Identifier: 16.2.1.2.4.4
Parent bin: RNA processing > pre-mRNA splicing > U2-type-intron-specific major spliceosome > U2 small nuclear ribonucleoprotein particle (snRNP) > splicing factor 3B complex
